MapMan bin: DNA damage response > homologous recombination repair (HR) > BRCC DNA-damage response complex > component BRCC36
Species: Ananas comosus
Database: MapMan bin assignment (PLAZA 5.0)
Identifier: 14.3.2.2
Parent bin: DNA damage response > homologous recombination repair (HR) > BRCC DNA-damage response complex

Genes assigned to this bin (1):
- LOC109717749 (lys-63-specific deubiquitinase BRCC36)
